A KEGG organism pathway
Organism: Citrobacter pasteurii (Prokaryotes > Bacteria > Enterobacteria > Citrobacter)
Derived from the reference map by orthology, which does not show that the pathway is active here.

## Reactions
  3-Oxo-OPC8-CoA => OPC6-CoA. OPC6-CoA + Acetyl-CoA <=> CoA + 3-Oxo-OPC8-CoA (R07891, EC 2.3.1.16). Catalysed by acetyl-CoA acyltransferase: fadI (CUC49_12190), fadA (CUC49_19805).
  3-Oxo-OPC6-CoA => OPC4-CoA. OPC4-CoA + Acetyl-CoA <=> CoA + 3-Oxo-OPC6-CoA (R07895, EC 2.3.1.16). Catalysed by acetyl-CoA acyltransferase: fadI, fadA.
  3-Oxo-OPC4-CoA => (+)-7-Isojasmonic acid CoA. (+)-7-Isojasmonic acid CoA + Acetyl-CoA <=> CoA + 3-Oxo-OPC4-CoA (R07899, EC 2.3.1.16). Catalysed by acetyl-CoA acyltransferase: fadI, fadA.
  Phosphatidylcholine => (9Z,12Z,15Z)-Octadecatrienoic acid. Phosphatidylcholine + H2O <=> 1-Acyl-sn-glycero-3-phosphocholine + (9Z,12Z,15Z)-Octadecatrienoic acid (R07859, EC 3.1.1.4). Catalysed by phospholipase A1/A2: CUC49_19685.
  Phosphatidylcholine => (9Z,12Z,15Z)-Octadecatrienoic acid. Phosphatidylcholine + H2O <=> 2-Acyl-sn-glycero-3-phosphocholine + (9Z,12Z,15Z)-Octadecatrienoic acid (R07860, EC 3.1.1.32). Catalysed by phospholipase A1/A2: CUC49_19685.

Name of this pathway: alpha-Linolenic acid metabolism - Citrobacter pasteurii
KEGG pathway cpar00592
Class: Metabolism > Lipid metabolism
